Protein homeostasis > ubiquitin-proteasome system > ubiquitin-fold protein conjugation > Cullin-based ubiquitylation complexes > SKP1-CUL1-FBX (SCF) E3 ubiquitin ligase complexes > F-BOX substrate adaptor activities > substrate adaptor (FBX)
Gossypium hirsutum, MapMan bin assignment (PLAZA 5.0)

Identifier: 19.2.2.8.1.4.3
Parent bin: Protein homeostasis > ubiquitin-proteasome system > ubiquitin-fold protein conjugation > Cullin-based ubiquitylation complexes > SKP1-CUL1-FBX (SCF) E3 ubiquitin ligase complexes > F-BOX substrate adaptor activities

Genes assigned to this bin (170):
Gohir.A01G035600 Gohir.A01G121800 Gohir.A01G178400 Gohir.A01G205800 Gohir.A02G011600 Gohir.A02G068700 Gohir.A02G109500 Gohir.A02G123901 Gohir.A02G128700 Gohir.A02G155300 Gohir.A02G156700 Gohir.A02G172700 Gohir.A03G053200 Gohir.A03G053300 Gohir.A03G180900 Gohir.A04G062200 Gohir.A05G052600 Gohir.A05G073700 Gohir.A05G147400 Gohir.A05G165700 Gohir.A05G205700 Gohir.A05G224900 Gohir.A05G240800 Gohir.A05G401400 Gohir.A06G008600
Gohir.A06G021300 Gohir.A06G034525 Gohir.A06G034550 Gohir.A06G034600 Gohir.A06G034700 Gohir.A06G034800 Gohir.A06G037000 Gohir.A06G045300 Gohir.A06G138800 Gohir.A06G153600 Gohir.A06G196600 Gohir.A07G110300 Gohir.A07G209100 Gohir.A07G209200 Gohir.A08G015116 Gohir.A08G015132 Gohir.A08G015148 Gohir.A08G015164 Gohir.A08G015180 Gohir.A08G015200 Gohir.A08G015350 Gohir.A08G015400 Gohir.A08G015500 Gohir.A08G052000 Gohir.A08G096400
Gohir.A08G126700 Gohir.A09G010100 Gohir.A09G060100 Gohir.A09G060800 Gohir.A09G070900 Gohir.A09G095500 Gohir.A09G110920 Gohir.A09G111000 Gohir.A09G200800 Gohir.A10G002800 Gohir.A10G020900 Gohir.A10G042400 Gohir.A10G077500 Gohir.A10G090900 Gohir.A10G108116 Gohir.A10G174800 Gohir.A11G051400 Gohir.A11G072300 Gohir.A11G093400 Gohir.A11G160450 Gohir.A11G173200 Gohir.A11G282760 Gohir.A11G306900 Gohir.A12G031900 Gohir.A12G035800
Gohir.A12G071666 Gohir.A12G072600 Gohir.A12G109300 Gohir.A12G201800 Gohir.A12G246000 Gohir.A12G254499 Gohir.A12G274800 Gohir.A13G047900 Gohir.A13G095500 Gohir.D01G023577 Gohir.D01G109200 Gohir.D01G169300 Gohir.D01G195200 Gohir.D02G012400 Gohir.D02G075200 Gohir.D02G203142 Gohir.D03G007200 Gohir.D03G024000 Gohir.D03G025400 Gohir.D03G039400 Gohir.D03G060601 Gohir.D03G062300 Gohir.D03G113600 Gohir.D03G113900 Gohir.D04G013700
Gohir.D04G014500 Gohir.D04G099000 Gohir.D05G054300 Gohir.D05G076600 Gohir.D05G149900 Gohir.D05G158266 Gohir.D05G168700 Gohir.D05G209000 Gohir.D05G227400 Gohir.D05G242000 Gohir.D06G004200 Gohir.D06G019072 Gohir.D06G035100 Gohir.D06G035150 Gohir.D06G035200 Gohir.D06G035300 Gohir.D06G037600 Gohir.D06G045800 Gohir.D06G114300 Gohir.D06G143600 Gohir.D06G160200 Gohir.D06G160400 Gohir.D06G204100 Gohir.D07G113900 Gohir.D07G215000
Gohir.D07G215300 Gohir.D08G025733 Gohir.D08G025800 Gohir.D08G025811 Gohir.D08G025822 Gohir.D08G025844 Gohir.D08G025855 Gohir.D08G025866 Gohir.D08G025877 Gohir.D08G061666 Gohir.D08G107300 Gohir.D08G148100 Gohir.D09G009200 Gohir.D09G059300 Gohir.D09G059800 Gohir.D09G070700 Gohir.D09G095200 Gohir.D09G107500 Gohir.D09G107700 Gohir.D09G195100 Gohir.D10G002800 Gohir.D10G021700 Gohir.D10G043300 Gohir.D10G074100 Gohir.D10G097100
Gohir.D10G123400 Gohir.D10G159700 Gohir.D10G181300 Gohir.D11G054800 Gohir.D11G076400 Gohir.D11G098400 Gohir.D11G166700 Gohir.D11G180200 Gohir.D11G296400 Gohir.D11G322400 Gohir.D12G036800 Gohir.D12G040400 Gohir.D12G070500 Gohir.D12G112300 Gohir.D12G204500 Gohir.D12G255200 Gohir.D12G275500 Gohir.D13G046300 Gohir.D13G089600 Gohir.D13G149200
